Betaine biosynthesis via choline pathway in [Emmonsia] crescens

Class: Amine and polyamine biosynthesis. Proteins placed by automatic annotation (unreviewed entries).

Sub-pathway: betaine aldehyde from choline (monooxygenase route)
Step 1 of 1: choline monooxygenase (EC 1.14.15.7). Genes: GX50_04241 (A0A2B7ZIE5), GX50_03035 (A0A2B7ZJL3)
  choline + 2 reduced [2Fe-2S]-[ferredoxin] + O2 + 2 H(+) = betaine aldehyde hydrate + 2 oxidized [2Fe-2S]-[ferredoxin] + H2O [RHEA:17769]
